RNA processing > RNA surveillance > mRNA deadenylation-dependent decay
Durio zibethinus, MapMan bin assignment (PLAZA 5.0)

Identifier: 16.4.2
Parent bin: RNA processing > RNA surveillance
Child terms with annotated genes: RNA processing > RNA surveillance > mRNA deadenylation-dependent decay > mRNA deadenylation (24); RNA processing > RNA surveillance > mRNA deadenylation-dependent decay > mRNA decapping complex (13); RNA processing > RNA surveillance > mRNA deadenylation-dependent decay > exoribonuclease (XRN4) (1); RNA processing > RNA surveillance > mRNA deadenylation-dependent decay > XRN4-exoribonuclease cofactor (LARP1) (3); RNA processing > RNA surveillance > mRNA deadenylation-dependent decay > mRNA decay factor (PAT1) (6); RNA processing > RNA surveillance > mRNA deadenylation-dependent decay > mRNA helicase (DHH1/DDX6) (3); RNA processing > RNA surveillance > mRNA deadenylation-dependent decay > exoribonuclease (SOV) (2)

RNA processing > RNA surveillance > mRNA deadenylation-dependent decay > mRNA deadenylation (24):
Duzib068G1107, Duzib093G0039, Duzib093G0239, Duzib093G1877, Duzib106G0517, Duzib106G0622, Duzib106G0920, Duzib106G1204, Duzib106G1828, Duzib128G0611, Duzib128G1259, Duzib133G0195, Duzib150G0126, Duzib150G0177, Duzib150G1164, Duzib168G0468, Duzib168G1585, Duzib168G1772, Duzib170G0309, Duzib170G1115, Duzib170G1143, Duzib177G0131, Duzib268G0141, Duzib268G1171

RNA processing > RNA surveillance > mRNA deadenylation-dependent decay > mRNA decapping complex (13):
- Duzib192G0376
- Duzib138G0091
- Duzib138G0661
- Duzib268G1333
- Duzib168G1661
- Duzib213G0425
- Duzib170G0847
- Duzib268G1004
- Duzib093G0468
- Duzib106G1427
- Duzib235G0083
- Duzib170G0551
- Duzib114G0196

RNA processing > RNA surveillance > mRNA deadenylation-dependent decay > exoribonuclease (XRN4) (1):
- Duzib093G1078

RNA processing > RNA surveillance > mRNA deadenylation-dependent decay > XRN4-exoribonuclease cofactor (LARP1) (3):
Duzib150G0664, Duzib168G1797, Duzib170G0755

RNA processing > RNA surveillance > mRNA deadenylation-dependent decay > mRNA decay factor (PAT1) (6):
- Duzib213G0170
- Duzib211G0358
- Duzib138G1550
- Duzib268G1150
- Duzib133G0041
- Duzib079G0001

RNA processing > RNA surveillance > mRNA deadenylation-dependent decay > mRNA helicase (DHH1/DDX6) (3):
- Duzib133G1038
- Duzib138G1814
- Duzib268G0821

RNA processing > RNA surveillance > mRNA deadenylation-dependent decay > exoribonuclease (SOV) (2):
Duzib041G0044 Duzib116G0213
